A KEGG organism pathway
Organism: Chenopodium quinoa (quinoa) (Eukaryotes > Plants > Eudicots > Goosefoot family)
The steps and any description are KEGG's general ones. This genome's genes are matched to them by orthology.
Only part of this genome's gene assignments is listed here.

[Reactions]
- (R)-2-Methylmalate <=> 2-Methylmaleate. (R)-2-Methylmalate <=> 2-Methylmaleate + H2O (R03896, EC 4.2.1.35). Catalysed by 3-isopropylmalate/(R)-2-methylmalate dehydratase large subunit: 110694082, 110737871; 3-isopropylmalate/(R)-2-methylmalate dehydratase small subunit: 110722818, 110732818.
- 2-Methylmaleate <=> D-erythro-3-Methylmalate. 2-Methylmaleate + H2O <=> D-erythro-3-Methylmalate (R03898, EC 4.2.1.35). Catalysed by 3-isopropylmalate/(R)-2-methylmalate dehydratase large subunit: 110694082, 110737871; 3-isopropylmalate/(R)-2-methylmalate dehydratase small subunit: 110722818, 110732818.
- Pyruvate => (S)-2-Acetolactate. (S)-2-Acetolactate + CO2 <=> 2 Pyruvate (R00226, EC 2.2.1.6). Catalysed by acetolactate synthase I/III small subunit: 110736370.

This pathway is C5-Branched dibasic acid metabolism - Chenopodium quinoa (quinoa).
KEGG pathway cqi00660
Class: Metabolism > Carbohydrate metabolism
